Sterol Biosynthesis in Flavobacterium johnsoniae UW101 UW101 ATCC 17061
Subsystem of EMBL GEMs Flavobacterium johnsoniae UW101 UW101 ATCC 17061, a genome-scale metabolic model of Flavobacterium johnsoniae UW101 UW101 ATCC 17061. It holds 3 reactions and 1 gene.
The model file names no subsystems; reactions are grouped by the subsystem or pathway that their identifiers have in BiGG, VMH, KEGG or MetaCyc, so a group may be only a fragment of its pathway.

1. Mevalonate kinase  utp, EC 2.7.1.36
   UTP + R Mevalonate -> H+ + UDP + R 5 Phosphomevalonate  (cytosol)

2. Phosphomevalonate kinase, EC 2.7.4.2
   ATP + R 5 Phosphomevalonate -> ADP + R 5 Diphosphomevalonate  (cytosol)

3. Diphosphomevalonate decarboxylase, EC 4.1.1.33
   ATP + R 5 Diphosphomevalonate -> ADP + CO2 + Isopentenyl diphosphate + Phosphate  (cytosol)
   Genes: FJOH_RS07215